FAD biosynthesis in Galliscardovia ingluviei

Class: Cofactor biosynthesis. Proteins placed by automatic annotation (unreviewed entries).

Sub-pathway: FAD from FMN
Step 1 of 1: FAD synthase (EC 2.7.7.2); riboflavin kinase (EC 2.7.1.26). Genes: ribF (GCM10007377_00570, A0A8J3AGE2)
  FMN + ATP + H(+) = FAD + diphosphate [RHEA:17237]
  riboflavin + ATP = FMN + ADP + H(+) [RHEA:14357]
